2605433.3 (emmamglass/ProbioticsAndWomensHealth): Lysine biosynthesis
Organism: Sphingobacterium phlebotomi
11 reactions and 18 genes.
The model file names no subsystems; reactions are grouped by the subsystem or pathway that their identifiers have in BiGG, VMH, KEGG or MetaCyc, so a group may be only a fragment of its pathway.
Gene identifiers with a prefix, such as stha:NCTC11429_02424, appear to be sequence matches in KEGG and can belong to other species.

1. N-Succinyl-L-2,6-Diaminoheptanedioate:2-Oxoglutarate Amino-Transferase (rxn03087_c), EC 2.6.1.17
   N-Succinyl-L-2,6-diaminopimelate + 2-Oxoglutarate <-> N-Succinyl-L-2-amino-6-oxopimelate + L-Glutamate  (cytosol)
   Genes: stha:NCTC11429_02424 or sphe:GFH32_15160

2. 2-Aminoadipic Aminotransferase (rxn17384_c), EC 2.6.1.39
   L-2-Aminoadipate + 2-Oxoglutarate <-> L-Glutamate + 2-Oxoadipate  (cytosol)
   Genes: ctm:Cabther_A1999 or dor:Desor_4581 or pasa:BAOM_4979

3. Succinyl-Coa:2,3,4,5-Tetrahydropyridine-2,6-Dicarboxylate N-Succinyltransferase (rxn03031_c), EC 2.3.1.117
   tetrahydrodipicolinate + H2O + Succinyl-CoA <-> N-Succinyl-L-2-amino-6-oxopimelate + CoA  (cytosol)
   Genes: ssr:SALIVB_1974 or sphz:E3D81_08300

4. N-Succinyl-LL-2,6-diaminoheptanedioate amidohydrolase (rxn01973_c), EC 3.5.1.18
   N-Succinyl-L-2,6-diaminopimelate + H2O <-> Succinate + LL-2,6-Diaminopimelate  (cytosol)
   Genes: sik:K710_1617

5. DAPE (rxn27789_c), EC 5.1.1.7
   LL-2,6-Diaminopimelate <-> meso-2,6-Diaminopimelate  (cytosol)
   Genes: stha:NCTC11429_01944

6. DAP-decarboxylase (rxn27788_c), EC 4.1.1.20
   meso-2,6-Diaminopimelate + H+ -> L-Lysine + CO2  (cytosol)
   Genes: spsc:E2P86_09235 or sht:KO02_17720 or ccn:H924_00285

7. Udp-N-Acetylmuramoyl-L-Alanyl-D-Glutamate:(L)-Meso-2,6-Diaminoheptanedioate Gamma-Ligase (Adp-Forming) (rxn02011_c), EC 6.3.2.13
   ATP + meso-2,6-Diaminopimelate + UDP-N-acetylmuramoyl-L-alanyl-D-glutamate -> UDP-N-acetylmuramoyl-L-alanyl-D-gamma-glutamyl-meso-2-6-diaminopimelate + ADP + Phosphate + H+  (cytosol)
   Genes: spsc:E2P86_03260

8. UDP-N-acetylmuramoyl-L-alanyl-D-glutamyl-meso-2,6-diaminopimeloyl-D-alanyl-D-alanine synthetase (rxn13914_c), EC 6.3.2.10, 6.3.2.15
   Ala-Ala + UDP-N-acetylmuramoyl-L-alanyl-D-gamma-glutamyl-meso-2-6-diaminopimelate + ATP <-> UDP-N-acetylmuramoyl-L-alanyl-D-glutamyl-6-carboxy-L-lysyl-D-alanyl- D-alanine + ADP + Phosphate + H+  (cytosol)
   Genes: hmo:HM1_1592 or slac:SKTS_14590 or spsc:E2P86_17440

9. Ll-Dap Aminotransferase (rxn24414_c), EC 2.6.1.83
   2-Oxoglutarate + LL-2,6-Diaminopimelate -> H2O + L-Glutamate + H+ + tetrahydrodipicolinate  (cytosol)
   Genes: smiz:4412673_01830

10. (S)-2,3,4,5-tetrahydropyridine-2,6-dicarboxylate:NAD(P)+ oxidoreductase (rxn27816_c), EC 1.3.1.26
   NAD + tetrahydrodipicolinate <-> Dihydrodipicolinate + NADH + H+  (cytosol)
   Genes: spsc:E2P86_00740

11. (S)-2,3,4,5-tetrahydropyridine-2,6-dicarboxylate:NAD(P)+ oxidoreductase (rxn27815_c), EC 1.3.1.26
   NADP + tetrahydrodipicolinate <-> NADPH + H+ + Dihydrodipicolinate  (cytosol)
   Genes: spsc:E2P86_00740

Genes: stha:NCTC11429_02424, sphe:GFH32_15160, hmo:HM1_1592, slac:SKTS_14590, spsc:E2P86_17440, ssr:SALIVB_1974, sphz:E3D81_08300, spsc:E2P86_09235, sht:KO02_17720, ccn:H924_00285, ctm:Cabther_A1999, dor:Desor_4581, pasa:BAOM_4979, stha:NCTC11429_01944, sik:K710_1617, spsc:E2P86_03260, smiz:4412673_01830, spsc:E2P86_00740